Urate degradation in Spirosoma endbachense

Class: Purine metabolism. Proteins placed by automatic annotation (unreviewed entries).

Sub-pathway: (S)-allantoin from urate
Step 1 of 3: factor independent urate hydroxylase (EC 1.7.3.3). Genes: pucL (GJR95_03755, A0A6P1VR56)
  urate + O2 + H2O = 5-hydroxyisourate + H2O2 [RHEA:21368]
